# Cell wall organisation > lignin > monolignol biosynthesis > caffeoyl-CoA 3-O-methyltransferase (CCoA-OMT)

Organism: Asparagus officinalis
Source: MapMan bin assignment (PLAZA 5.0)

Genes assigned to this bin (4):
- evm.TU.AsparagusV1_03.3160.V1.1
- evm.TU.AsparagusV1_02.456.V1.1
- evm.TU.AsparagusV1_02.455.V1.1
- evm.TU.AsparagusV1_02.457.V1.1

Identifier: 21.6.1.4
Parent bin: Cell wall organisation > lignin > monolignol biosynthesis
